One subsystem of 61621 (GEMsforTrophicLevels), a genome-scale metabolic model of Rhinopithecus bieti: 8 reactions and 3 genes.

1. HMR_8664, EC 4.2.1.56
   (3S)-citramalyl-CoA <=> H2O + itaconyl-CoA  (mitochondria)

2. HMR_8662, EC 6.2.1.5
   CoA + GTP + itaconate <=> GDP + itaconyl-CoA + Pi  (mitochondria)
   Genes: (SUCLG1 and SUCLG2) or (SUCLG1 and SUCLA2)

3. HMR_8663, EC 6.2.1.5
   ADP + itaconyl-CoA + Pi <=> ATP + CoA + itaconate  (mitochondria)
   Genes: (SUCLG1 and SUCLG2) or (SUCLG1 and SUCLA2)

4. HMR_8665, EC 4.2.1.56
   (3S)-citramalyl-CoA <=> H2O + mesaconyl-CoA  (mitochondria)

5. HMR_8667, EC 6.2.1.5
   ADP + mesaconyl-CoA + Pi <=> ATP + CoA + mesaconate  (mitochondria)
   Genes: (SUCLG1 and SUCLG2) or (SUCLG1 and SUCLA2)

6. HMR_8668, EC 6.2.1.5
   CoA + GTP + mesaconate <=> GDP + mesaconyl-CoA + Pi  (mitochondria)
   Genes: (SUCLG1 and SUCLG2) or (SUCLG1 and SUCLA2)

7. HMR_8669
   H2O + mesaconyl-CoA => acetyl-CoA + pyruvate  (mitochondria)

8. HMR_8666, EC 4.1.3.25
   (3S)-citramalyl-CoA => acetyl-CoA + pyruvate  (mitochondria)

Genes: SUCLG1, SUCLG2, SUCLA2

Subsystem: C5-branched dibasic acid metabolism